# Flagellar assembly - Thiocystis violascens
KEGG pathway tvi02040
Organism: Thiocystis violascens (Prokaryotes > Bacteria > other Gammaproteobacteria > Thiocystis)
Projected from a reference pathway through KEGG orthologs, so not all of it need apply to this organism.
Class: Cellular Processes > Cell motility

Genes
  Thivi_0357: flagellar hook-basal body complex protein FliE [K02408]
  Thivi_0358: flagellar basal-body M-ring protein/flagellar hook-basal body protein FliF [K02409]
  Thivi_0359: flagellar motor switch protein FliG [K02410]
  Thivi_0360: flagellar biosynthesis/type III secretory pathway protein [K02411]
  Thivi_0361: flagellar protein export ATPase FliI [K02412; EC 7.4.2.8]
  Thivi_0362: Flagellar FliJ protein [K02413]
  Thivi_0363: flagellar hook-length control protein [K02414]
  Thivi_0364: flagellar basal body-associated protein [K02415]
  Thivi_1212: flagellar basal body-associated protein [K02415]
  Thivi_0365: flagellar motor switch protein FliM [K02416]
  Thivi_0366: flagellar motor switch protein FliN [K02417]
  Thivi_0367: flagellar biosynthetic protein FliO [K02418]
  Thivi_0368: flagellar biosynthetic protein FliP [K02419]
  Thivi_0369: flagellar biosynthetic protein FliQ [K02420]
  Thivi_0370: flagellar biosynthetic protein FliR [K02421]
  Thivi_0372: flagellar biosynthesis protein FlhA [K02400]
  Thivi_0371: flagellar biosynthetic protein FlhB [K02401]
  Thivi_0391: flagella basal body P-ring formation protein FlgA [K02386]
  Thivi_0395: flagellar basal-body rod protein FlgB [K02387]
  Thivi_0396: flagellar basal-body rod protein FlgC [K02388]
  Thivi_0397: flagellar hook capping protein [K02389]
  Thivi_0398: flagellar hook-basal body protein [K02390]
  Thivi_0399: flagellar hook-basal body protein [K02391]
  Thivi_0400: flagellar basal-body rod protein FlgG [K02392]
  Thivi_0401: flagellar basal body L-ring protein [K02393]
  Thivi_0402: flagellar basal-body P-ring protein [K02394]
  Thivi_0403: flagellar rod assembly protein/muramidase FlgJ [K02395]
  Thivi_0404: flagellar hook-associated protein FlgK [K02396]
  Thivi_0405: flagellar hook-associated protein 3 [K02397]
  Thivi_0776: flagellin/flagellar hook associated protein [K02406]
  Thivi_0876: flagellin/flagellar hook associated protein [K02406]
  Thivi_3150: flagellin/flagellar hook associated protein [K02406]
  Thivi_0774: flagellar capping protein [K02407]
  Thivi_0772: flagellar biosynthetic protein FliS [K02422]
  Thivi_0407: hypothetical protein [K02423]
  Thivi_0352: flagellar motor stator protein MotA [K02556]
  Thivi_0382: flagellar motor component [K02556]
  Thivi_2208: flagellar motor component [K02556]
  Thivi_0351: flagellar motor protein [K02557]
  Thivi_0383: flagellar motor protein [K02557]
  Thivi_2209: flagellar motor protein [K02557]
  Thivi_0390: anti-sigma-28 factor, FlgM family [K02398]
  Thivi_0389: FlgN protein [K02399]
  Thivi_4084: RNA polymerase, sigma 70 subunit, RpoD [K03086]
  Thivi_0356: response regulator with CheY-like receiver, AAA-type ATPase, and DNA-binding domains [K10941]
  Thivi_2234: RNA polymerase, sigma 54 subunit, RpoN/SigL [K03092]
  Thivi_0375: RNA polymerase, sigma 28 subunit, SigD/FliA/WhiG [K02405]
